Organism: Allocatelliglobosispora scoriae. Proteins placed by automatic annotation (unreviewed entries).

Sub-pathway: L-homoserine from L-aspartate
Step 1 of 3: aspartate kinase (EC 2.7.2.4). Genes: F4553_004581 (A0A841BWR2), F4553_007064 (A0A841C3T7)
  L-aspartate + ATP = 4-phospho-L-aspartate + ADP [RHEA:23776]
Step 2 of 3: aspartate-semialdehyde dehydrogenase (EC 1.2.1.11). Genes: asd (F4553_004580, A0A841BWW0)
  L-aspartate 4-semialdehyde + phosphate + NADP(+) = 4-phospho-L-aspartate + NADPH + H(+) [RHEA:24284]
Step 3 of 3: homoserine dehydrogenase (EC 1.1.1.3). Genes: F4553_005450 (A0A841BWX5)
  L-homoserine + NAD(+) = L-aspartate 4-semialdehyde + NADH + H(+) [RHEA:15757]
  L-homoserine + NADP(+) = L-aspartate 4-semialdehyde + NADPH + H(+) [RHEA:15761]

Sub-pathway: L-methionine from L-homocysteine (MetH route)
Step 1 of 1: methionine synthase (EC 2.1.1.13). Genes: F4553_007249 (A0A841C1K9)
  (6S)-5-methyl-5,6,7,8-tetrahydrofolate + L-homocysteine = (6S)-5,6,7,8-tetrahydrofolate + L-methionine [RHEA:11172]

Sub-pathway: O-acetyl-L-homoserine from L-homoserine
Step 1 of 1: homoserine O-acetyltransferase (EC 2.3.1.31). Genes: metXA (F4553_007056, A0A841C3I8)
  L-homoserine + acetyl-CoA = O-acetyl-L-homoserine + CoA [RHEA:13701]

Not placed at a step:
Other members. Genes: F4553_006368 (A0A841BXP7)

Pathway: L-methionine biosynthesis via de novo pathway (amino-acid biosynthesis) in Allocatelliglobosispora scoriae.
